# Glycerophospholipid metabolism - Pyrodictium delaneyi
KEGG pathway pdl00564
Organism: Pyrodictium delaneyi (Prokaryotes > Archaea > Thermoproteota > Pyrodictium)
Genes are placed on KEGG's reference pathway by orthology. The organism may not use every step.
Class: Metabolism > Lipid metabolism

Reactions:
- sn-Glycero-3-phosphocholine => sn-Glycerol 3-phosphate + Choline. sn-Glycero-3-phosphocholine + H2O <=> Choline + sn-Glycerol 3-phosphate (R01030, EC 3.1.4.46). Catalysed by glycerophosphoryl diester phosphodiesterase: Pyrde_0290, Pyrde_1535.
- Glycerone phosphate => sn-Glycerol 1-phosphate. sn-Glycerol 1-phosphate + NAD+ <=> Glycerone phosphate + NADH + H+ (R05679, EC 1.1.1.261). Catalysed by glycerol-1-phosphate dehydrogenase [NAD(P)+]: Pyrde_0450.
- sn-Glycerol 1-phosphate => 3-(O-Geranylgeranyl)-sn-glycerol 1-phosphate. Geranylgeranyl diphosphate + sn-Glycerol 1-phosphate <=> Diphosphate + 3-(O-Geranylgeranyl)-sn-glycerol 1-phosphate (R04158, EC 2.5.1.41). Catalysed by phosphoglycerol geranylgeranyltransferase: Pyrde_0546.
- 3-(O-Geranylgeranyl)-sn-glycerol 1-phosphate => 2,3-Bis-(O-geranylgeranyl)-sn-glycerol 1-phosphate. Geranylgeranyl diphosphate + 3-(O-Geranylgeranyl)-sn-glycerol 1-phosphate <=> Diphosphate + 2,3-Bis-(O-geranylgeranyl)-sn-glycerol 1-phosphate (R04520, EC 2.5.1.42). Catalysed by geranylgeranylglycerol-phosphate geranylgeranyltransferase: Pyrde_0563.
- 2,3-Bis-(O-geranylgeranyl)-sn-glycerol 1-phosphate => CDP-2,3-bis-(O-geranylgeranyl)-sn-glycerol. CTP + 2,3-Bis-(O-geranylgeranyl)-sn-glycerol 1-phosphate <=> Diphosphate + CDP-2,3-bis-(O-geranylgeranyl)-sn-glycerol (R08966, EC 2.7.7.67). Catalysed by CDP-2,3-bis-(O-geranylgeranyl)-sn-glycerol synthase: Pyrde_0508.
- CDP-2,3-bis-(O-geranylgeranyl)-sn-glycerol => 2,3-Bis-(O-geranylgeranyl)-sn-glycero-1-phospho-L-serine. CDP-2,3-bis-(O-geranylgeranyl)-sn-glycerol + L-Serine <=> CMP + 2,3-Bis-(O-geranylgeranyl)-sn-glycero-1-phospho-L-serine (R10255, EC 2.7.8.38). Catalysed by archaetidylserine synthase: Pyrde_1316.
- Glycerone phosphate => sn-Glycerol 1-phosphate. sn-Glycerol 1-phosphate + NADP+ <=> Glycerone phosphate + NADPH + H+ (R05680, EC 1.1.1.261). Catalysed by glycerol-1-phosphate dehydrogenase [NAD(P)+]: Pyrde_0450.
- sn-Glycero-3-phosphoethanolamine => Ethanolamine + sn-Glycerol 3-phosphate. sn-Glycero-3-phosphoethanolamine + H2O <=> Ethanolamine + sn-Glycerol 3-phosphate (R01470, EC 3.1.4.46). Catalysed by glycerophosphoryl diester phosphodiesterase: Pyrde_0290, Pyrde_1535.
